L-valine degradation in Heterotrigona itama

Class: Amino-acid degradation. Proteins placed by automatic annotation (unreviewed entries).

Member: 3-hydroxyisobutyrate dehydrogenase (EC 1.1.1.31). Genes: MHI_LOCUS5144 (A0A6V7GRT0)
  3-hydroxy-2-methylpropanoate + NAD(+) = 2-methyl-3-oxopropanoate + NADH + H(+) [RHEA:17681]
Member: 3-hydroxyisobutyryl-CoA hydrolase (EC 3.1.2.4). Genes: MHI_LOCUS844149 (A0A6V7HJQ3)
  3-hydroxy-2-methylpropanoyl-CoA + H2O = 3-hydroxy-2-methylpropanoate + CoA + H(+) [RHEA:20888]
